Organism: Chitinibacter bivalviorum. Proteins placed by automatic annotation (unreviewed entries).

Sub-pathway: dimethylallyl diphosphate from (2E)-4-hydroxy-3-methylbutenyl diphosphate
Step 1 of 1: 4-hydroxy-3-methylbut-2-enyl diphosphate reductase (EC 1.17.7.4). Genes: ispH (HQ393_04300, A0A7H9BG22)
  dimethylallyl diphosphate + 2 oxidized [2Fe-2S]-[ferredoxin] + H2O = (2E)-4-hydroxy-3-methylbut-2-enyl diphosphate + 2 reduced [2Fe-2S]-[ferredoxin] + 2 H(+) [RHEA:24825]
  isopentenyl diphosphate + 2 oxidized [2Fe-2S]-[ferredoxin] + H2O = (2E)-4-hydroxy-3-methylbut-2-enyl diphosphate + 2 reduced [2Fe-2S]-[ferredoxin] + 2 H(+) [RHEA:24488]

Pathway: dimethylallyl diphosphate biosynthesis (isoprenoid biosynthesis) in Chitinibacter bivalviorum.
